Organism: Roseicyclus persicicus. Proteins placed by automatic annotation (unreviewed entries).

Sub-pathway: sirohydrochlorin from precorrin-2
Step 1 of 1: precorrin-2 dehydrogenase (EC 1.3.1.76). Genes: cobA (HCU73_07600, A0A7X6GZJ1), cobA (HCU73_14715, A0A7X6H0S0)
  precorrin-2 + NAD(+) = sirohydrochlorin + NADH + 2 H(+) [RHEA:15613]

Pathway: siroheme biosynthesis (porphyrin-containing compound metabolism) in Roseicyclus persicicus.
